Organism: Streptomyces fulvorobeus. Proteins placed by automatic annotation (unreviewed entries).

Member: pyridoxal 5'-phosphate synthase (glutamine hydrolyzing) (EC 4.3.3.6). Genes: pdxS (Sfulv_08260, A0A7J0C0I6)
  aldehydo-D-ribose 5-phosphate + D-glyceraldehyde 3-phosphate + L-glutamine = pyridoxal 5'-phosphate + L-glutamate + phosphate + 3 H2O + H(+) [RHEA:31507]
Member: pyridoxal 5'-phosphate synthase (glutamine hydrolyzing) (EC 4.3.3.6); glutaminase (EC 3.5.1.2). Genes: pdxT (Sfulv_08250, A0A7J0C248)
  aldehydo-D-ribose 5-phosphate + D-glyceraldehyde 3-phosphate + L-glutamine = pyridoxal 5'-phosphate + L-glutamate + phosphate + 3 H2O + H(+) [RHEA:31507]
  L-glutamine + H2O = L-glutamate + NH4(+) [RHEA:15889]

Pathway: pyridoxal 5'-phosphate biosynthesis (cofactor biosynthesis) in Streptomyces fulvorobeus.
